# Chromatin organisation > DNA methylation > RNA-directed DNA methylation (RdDM) pathway > siRNA-integrating factor (AGO)

Organism: Aegilops tauschii
Source: MapMan bin assignment (PLAZA 5.0)

Genes assigned to this bin (3):
- AET5Gv20415500
- AET1Gv21048600
- AET7Gv21291500

Identifier: 12.5.1.13
Parent bin: Chromatin organisation > DNA methylation > RNA-directed DNA methylation (RdDM) pathway
